CTP biosynthesis via de novo pathway in Shewanella benthica KT99

Class: Pyrimidine metabolism. Proteins placed by automatic annotation (unreviewed entries).

Sub-pathway: UDP from UMP (UMPK route)
Step 1 of 1: UMP kinase (EC 2.7.4.22). Genes: pyrH (KT99_05032, A9D8L6)
  UMP + ATP = UDP + ADP [RHEA:24400]

Sub-pathway: CTP from UDP
Step 2 of 2: CTP synthase (glutamine hydrolyzing) (EC 6.3.4.2). Genes: pyrG (KT99_17201, A9D5R9)
  UTP + L-glutamine + ATP + H2O = CTP + L-glutamate + ADP + phosphate + 2 H(+) [RHEA:26426]
  UTP + NH4(+) + ATP = CTP + ADP + phosphate + 2 H(+) [RHEA:16597]
  L-glutamine + H2O = L-glutamate + NH4(+) [RHEA:15889]
